# Rps6kc1
Organism: Mus musculus (translated from human by orthology)
Evidence: text mining, prediction, high-throughput screens or automatic expansion of pathway diagrams; not curated as such by hand
Identifier: E9QMX4

Text-mined or predicted regulation:
Transcription factors without a cited paper, each regulates transcription of Rps6kc1: Arid3a, Bach1, Cebpb, Cebpd, Cebpg, Foxa2, Gata1, Gata2, Hes1, Hmbox1, Hoxb13, Irf1, Irf4, Jund, Lef1, Maff, Mafg, Mafk, Meis2, Nfe2l1, Nfe2l2, Onecut1, Prdm1, Sox6, Terf1, Terf2, Zfp384, Znf318 [ReMap, DoRothEA confidence D]; Cebpa, E2f1, E2f4, Egr1, Ets1, Fos, Hnf4a, Mitf, Prdm14, Runx1, Spi1, Stat1, Tal1, Tfap2c, Znf263 [PAZAR, DoRothEA confidence D]; Ctcf [ARACNe-GTEx, PAZAR, DoRothEA confidence D]; Foxa1 [PAZAR, ReMap, DoRothEA confidence B]; Gabpa [ENCODE-proximal]; Nr2c2, Pou2f1 [HOCOMOCO, ReMap, DoRothEA confidence C]; Pknox1 [ARACNe-GTEx, ReMap, DoRothEA confidence C]; Sox2 [HOCOMOCO, PAZAR, ReMap, DoRothEA confidence B]